A KEGG organism pathway
Organism: Niallia sp. Man26 (Prokaryotes > Bacteria > Bacilli > Niallia)
Derived from the reference map by orthology, which does not show that the pathway is active here.
Only part of this genome's gene assignments is listed here.

## Reactions
  Malonyl-CoA + Acyl-carrier protein => Malonyl-[acyl-carrier protein]. Malonyl-CoA + Acyl-carrier protein <=> CoA + Malonyl-[acyl-carrier protein] (R01626, EC 2.3.1.39). Catalysed by [acyl-carrier-protein] S-malonyltransferase: fabD (L8T27_006935).
  Apo-[acyl-carrier protein] => Acyl-carrier protein. CoA + Apo-[acyl-carrier protein] <=> Adenosine 3',5'-bisphosphate + Acyl-carrier protein (R01625, EC 2.7.8.7). Catalysed by holo-[acyl-carrier protein] synthase: acpS (L8T27_001600).

Name of this pathway: Mycolic acid biosynthesis - Niallia sp. Man26
KEGG pathway nil00074
Class: Metabolism > Lipid metabolism
